MapMan bin: Protein biosynthesis > ribosome biogenesis > large ribosomal subunit (LSU) > LSU proteome > component RPL19
Species: Daucus carota
Database: MapMan bin assignment (PLAZA 5.0)
Identifier: 17.1.2.1.20
Parent bin: Protein biosynthesis > ribosome biogenesis > large ribosomal subunit (LSU) > LSU proteome

Genes assigned to this bin (4):
- DCAR_002861
- DCAR_005783
- DCAR_012375
- DCAR_018315
